Glycerophospholipid metabolism in Maribacter sedimenticola DSM 19840
Subsystem of EMBL GEMs Maribacter sedimenticola DSM 19840, a genome-scale metabolic model of Maribacter sedimenticola DSM 19840. It holds 106 reactions and 10 genes.
The model file names no subsystems; reactions are grouped by the subsystem or pathway that their identifiers have in BiGG, VMH, KEGG or MetaCyc, so a group may be only a fragment of its pathway.

- 2-Acyl-sn-glycero-3-phosphoglycerol (n-C12:0) + ATP + Dodecanoate (n-C12:0) -> AMP + Phosphatidylglycerol (didodecanoyl, n-C12:0) + Diphosphate in the cytosol. 2-acyl-glycerophospho-glycerol acyltransferase (n-C12:0), no gene assigned.
- 2-Acyl-sn-glycero-3-phosphoglycerol (n-C14:1) + ATP + Tetradecenoate (n-C14:1) -> AMP + Phosphatidylglycerol (ditetradec-7-enoyl, n-C14:1) + Diphosphate in the cytosol. 2-acyl-glycerophospho-glycerol acyltransferase (n-C14:1), no gene assigned.
- 2-Acyl-sn-glycero-3-phosphoglycerol (n-C18:0) + ATP + Octadecanoate (n-C18:0) -> AMP + Phosphatidylglycerol (dioctadecanoyl, n-C18:0) + Diphosphate in the cytosol. 2-acyl-glycerophospho-glycerol acyltransferase (n-C18:0), no gene assigned.
- Sn-Glycero-3-phosphoethanolamine + H2O -> Ethanolamine + Glycerol 3-phosphate + H+ in the cytosol. Glycerophosphodiester phosphodiesterase (Glycerophosphoethanolamine) (EC 3.1.4.46), encoded by WP_089260798.1.
- Dodecanoyl-ACP (n-C12:0ACP) + Glycerol 3-phosphate -> 1-dodecanoyl-sn-glycerol 3-phosphate + Acyl carrier protein in the cytosol. Glycerol-3-phosphate acyltransferase (C12:0) (EC 2.3.1.15), no gene assigned.
- 1-dodecanoyl-sn-glycerol 3-phosphate + Dodecanoyl-ACP (n-C12:0ACP) -> Acyl carrier protein + 1,2-didodecanoyl-sn-glycerol 3-phosphate in the cytosol. 1-tetradecanoyl-sn-glycerol 3-phosphate O-acyltransferase (n-C12:0) (EC 2.3.1.51), encoded by WP_089258464.1 or WP_089258625.1 or WP_089259827.1.
- CTP + H+ + 1,2-didodecanoyl-sn-glycerol 3-phosphate -> CDP-1,2-didodecanoylglycerol + Diphosphate in the cytosol. CDP-diacylglycerol synthetase (n-C12:0) (EC 2.7.7.41), encoded by WP_089261806.1.
- CDP-1,2-didodecanoylglycerol + Glycerol 3-phosphate -> CMP + H+ + Phosphatidylglycerophosphate (didodecanoyl, n-C12:0) in the cytosol. Phosphatidylglycerol synthase (n-C12:0) (EC 2.7.8.5), no gene assigned.
- CDP-1,2-didodecanoylglycerol + L-Serine -> CMP + H+ + Phosphatidylserine (didodecanoyl, n-C12:0) in the cytosol. Phosphatidylserine syntase (n-C12:0) (EC 2.7.8.8), no gene assigned.
- H+ + Phosphatidylserine (didodecanoyl, n-C12:0) -> CO2 + Phosphatidylethanolamine (didodecanoyl, n-C12:0) in the cytosol. Phosphatidylserine decarboxylase (n-C12:0) (EC 4.1.1.65), encoded by WP_089263046.1.
- Glycerol 3-phosphate + Myristoyl-ACP (n-C14:0ACP) -> 1-tetradecanoyl-sn-glycerol 3-phosphate + Acyl carrier protein in the cytosol. Glycerol-3-phosphate acyltransferase (C14:0) (EC 2.3.1.15), no gene assigned.
- 1-tetradecanoyl-sn-glycerol 3-phosphate + Myristoyl-ACP (n-C14:0ACP) -> Acyl carrier protein + 1,2-ditetradecanoyl-sn-glycerol 3-phosphate in the cytosol. 1-tetradecanoyl-sn-glycerol 3-phosphate O-acyltransferase (n-C14:0) (EC 2.3.1.51), encoded by WP_089258625.1 or WP_089259827.1.
- CTP + H+ + 1,2-ditetradecanoyl-sn-glycerol 3-phosphate -> CDP-1,2-ditetradecanoylglycerol + Diphosphate in the cytosol. CDP-diacylglycerol synthetase (n-C14:0) (EC 2.7.7.41), encoded by WP_089261806.1.
- CDP-1,2-ditetradecanoylglycerol + Glycerol 3-phosphate -> CMP + H+ + Phosphatidylglycerophosphate (ditetradecanoyl, n-C14:0) in the cytosol. Phosphatidylglycerol synthase (n-C14:0), no gene assigned.
- H2O + Phosphatidylglycerophosphate (ditetradecanoyl, n-C14:0) -> Phosphatidylglycerol (ditetradecanoyl, n-C14:0) + Phosphate in the cytosol. Phosphatidylglycerol phosphate phosphatase (n-C14:0), no gene assigned.
- CDP-1,2-ditetradecanoylglycerol + L-Serine -> CMP + H+ + Phosphatidylserine (ditetradecanoyl, n-C14:0) in the cytosol. Phosphatidylserine syntase (n-C14:0), no gene assigned.
- H+ + Phosphatidylserine (ditetradecanoyl, n-C14:0) -> CO2 + Phosphatidylethanolamine (ditetradecanoyl, n-C14:0) in the cytosol. Phosphatidylserine decarboxylase (n-C14:0), encoded by WP_089263046.1.
- Glycerol 3-phosphate + Cis-tetradec-7-enoyl-[acyl-carrier protein] (n-C14:1) -> 1-tetradec-7-enoyl-sn-glycerol 3-phosphate + Acyl carrier protein in the cytosol. Glycerol-3-phosphate acyltransferase (C14:1) (EC 2.3.1.15), no gene assigned.
- 1-tetradec-7-enoyl-sn-glycerol 3-phosphate + Cis-tetradec-7-enoyl-[acyl-carrier protein] (n-C14:1) -> Acyl carrier protein + 1,2-ditetradec-7-enoyl-sn-glycerol 3-phosphate in the cytosol. 1-tetradec-7-enoyl-sn-glycerol 3-phosphate O-acyltransferase (n-C14:1) (EC 2.3.1.51), encoded by WP_089259827.1.
- CTP + H+ + 1,2-ditetradec-7-enoyl-sn-glycerol 3-phosphate -> CDP-1,2-ditetradec-7-enoylglycerol + Diphosphate in the cytosol. CDP-diacylglycerol synthetase (n-C14:1) (EC 2.7.7.41), no gene assigned.
- CDP-1,2-ditetradec-7-enoylglycerol + Glycerol 3-phosphate -> CMP + H+ + Phosphatidylglycerophosphate (ditetradec-7-enoyl, n-C14:1) in the cytosol. Phosphatidylglycerol synthase (n-C14:1), no gene assigned.
- CDP-1,2-ditetradec-7-enoylglycerol + L-Serine -> CMP + H+ + Phosphatidylserine (ditetradec-7-enoyl, n-C14:1) in the cytosol. Phosphatidylserine syntase (n-C14:1), no gene assigned.
- H+ + Phosphatidylserine (ditetradec-7-enoyl, n-C14:1) -> CO2 + Phosphatidylethanolamine (ditetradec-7-enoyl, n-C14:1) in the cytosol. Phosphatidylserine decarboxylase (n-C14:1), encoded by WP_089263046.1.
- Glycerol 3-phosphate + Palmitoyl-ACP (n-C16:0ACP) -> 1-hexadecanoyl-sn-glycerol 3-phosphate + Acyl carrier protein in the cytosol. Glycerol-3-phosphate acyltransferase (C16:0) (EC 2.3.1.15), no gene assigned.
- 1-hexadecanoyl-sn-glycerol 3-phosphate + Palmitoyl-ACP (n-C16:0ACP) -> Acyl carrier protein + 1,2-dihexadecanoyl-sn-glycerol 3-phosphate in the cytosol. 1-hexadecanoyl-sn-glycerol 3-phosphate O-acyltransferase (n-C16:0) (EC 2.3.1.51), encoded by WP_089258464.1 or WP_089258625.1 or WP_089259827.1.
- CTP + H+ + 1,2-dihexadecanoyl-sn-glycerol 3-phosphate -> CDP-1,2-dihexadecanoylglycerol + Diphosphate in the cytosol. CDP-diacylglycerol synthetase (n-C16:0) (EC 2.7.7.41), encoded by WP_089261806.1.
- CDP-1,2-dihexadecanoylglycerol + Glycerol 3-phosphate -> CMP + H+ + Phosphatidylglycerophosphate (dihexadecanoyl, n-C16:0) in the cytosol. Phosphatidylglycerol synthase (n-C16:0) (EC 2.7.8.5), no gene assigned.
- H2O + Phosphatidylglycerophosphate (dihexadecanoyl, n-C16:0) -> Phosphatidylglycerol (dihexadecanoyl, n-C16:0) + Phosphate in the cytosol. Phosphatidylglycerol phosphate phosphatase (n-C16:0) (EC 3.1.3.27), no gene assigned.
- CDP-1,2-dihexadecanoylglycerol + L-Serine -> CMP + H+ + Phosphatidylserine (dihexadecanoyl, n-C16:0) in the cytosol. Phosphatidylserine syntase (n-C16:0) (EC 2.7.8.8), no gene assigned.
- H+ + Phosphatidylserine (dihexadecanoyl, n-C16:0) -> CO2 + Phosphatidylethanolamine (dihexadecanoyl, n-C16:0) in the cytosol. Phosphatidylserine decarboxylase (n-C16:0) (EC 4.1.1.65), encoded by WP_089263046.1.
- Glycerol 3-phosphate + Cis-hexadec-9-enoyl-[acyl-carrier protein] (n-C16:1) -> 1-hexadec-9-enoyl-sn-glycerol 3-phosphate + Acyl carrier protein in the cytosol. Glycerol-3-phosphate acyltransferase (C16:1) (EC 2.3.1.15), no gene assigned.
- 1-hexadec-9-enoyl-sn-glycerol 3-phosphate + Cis-hexadec-9-enoyl-[acyl-carrier protein] (n-C16:1) -> Acyl carrier protein + 1,2-dihexadec-9-enoyl-sn-glycerol 3-phosphate in the cytosol. 1-hexadec-7-enoyl-sn-glycerol 3-phosphate O-acyltransferase (n-C16:1) (EC 2.3.1.51), encoded by WP_089258464.1 or WP_089258625.1 or WP_089259827.1.
- CTP + H+ + 1,2-dihexadec-9-enoyl-sn-glycerol 3-phosphate -> CDP-1,2-dihexadec-9-enoylglycerol + Diphosphate in the cytosol. CDP-diacylglycerol synthetase (n-C16:1) (EC 2.7.7.41), encoded by WP_089261806.1.
- CDP-1,2-dihexadec-9-enoylglycerol + Glycerol 3-phosphate -> CMP + H+ + Phosphatidylglycerophosphate (dihexadec-9-enoyl, n-C16:1) in the cytosol. Phosphatidylglycerol synthase (n-C16:1) (EC 2.7.8.5), no gene assigned.
- H2O + Phosphatidylglycerophosphate (dihexadec-9-enoyl, n-C16:1) -> Phosphatidylglycerol (dihexadec-9-enoyl, n-C16:1) + Phosphate in the cytosol. Phosphatidylglycerol phosphate phosphatase (n-C16:1) (EC 3.1.3.27), no gene assigned.
- CDP-1,2-dihexadec-9-enoylglycerol + L-Serine -> CMP + H+ + Phosphatidylserine (dihexadec-9-enoyl, n-C16:1) in the cytosol. Phosphatidylserine syntase (n-C16:1) (EC 2.7.8.8), no gene assigned.
- H+ + Phosphatidylserine (dihexadec-9-enoyl, n-C16:1) -> CO2 + Phosphatidylethanolamine (dihexadec-9enoyl, n-C16:1) in the cytosol. Phosphatidylserine decarboxylase (n-C16:1) (EC 4.1.1.65), encoded by WP_089263046.1.
- Glycerol 3-phosphate + Octadecanoyl-ACP (n-C18:0ACP) -> 1-octadecanoyl-sn-glycerol 3-phosphate + Acyl carrier protein in the cytosol. Glycerol-3-phosphate acyltransferase (C18:0) (EC 2.3.1.15), no gene assigned.
- 1-octadecanoyl-sn-glycerol 3-phosphate + Octadecanoyl-ACP (n-C18:0ACP) -> Acyl carrier protein + 1,2-dioctadecanoyl-sn-glycerol 3-phosphate in the cytosol. 1-octadecanoyl-sn-glycerol 3-phosphate O-acyltransferase (n-C18:0) (EC 2.3.1.51), encoded by WP_089258464.1 or WP_089258625.1 or WP_089259827.1.
- CTP + H+ + 1,2-dioctadecanoyl-sn-glycerol 3-phosphate -> CDP-1,2-dioctadecanoylglycerol + Diphosphate in the cytosol. CDP-diacylglycerol synthetase (n-C18:0) (EC 2.7.7.41), encoded by WP_089261806.1.
- CDP-1,2-dioctadecanoylglycerol + Glycerol 3-phosphate -> CMP + H+ + Phosphatidylglycerophosphate (dioctadecanoyl, n-C18:0) in the cytosol. Phosphatidylglycerol synthase (n-C18:0) (EC 2.7.8.5), no gene assigned.
- CDP-1,2-dioctadecanoylglycerol + L-Serine -> CMP + H+ + Phosphatidylserine (dioctadecanoyl, n-C18:0) in the cytosol. Phosphatidylserine syntase (n-C18:0) (EC 2.7.8.8), no gene assigned.
- H+ + Phosphatidylserine (dioctadecanoyl, n-C18:0) -> CO2 + Phosphatidylethanolamine (dioctadecanoyl, n-C18:0) in the cytosol. Phosphatidylserine decarboxylase (n-C18:0) (EC 4.1.1.65), encoded by WP_089263046.1.
- Glycerol 3-phosphate + Cis-octadec-11-enoyl-[acyl-carrier protein] (n-C18:1) -> 1-octadec-11-enoyl-sn-glycerol 3-phosphate + Acyl carrier protein in the cytosol. Glycerol-3-phosphate acyltransferase (C18:1) (EC 2.3.1.15), no gene assigned.
- 1-octadec-11-enoyl-sn-glycerol 3-phosphate + Cis-octadec-11-enoyl-[acyl-carrier protein] (n-C18:1) -> Acyl carrier protein + 1,2-dioctadec-11-enoyl-sn-glycerol 3-phosphate in the cytosol. 1-octadec-7-enoyl-sn-glycerol 3-phosphate O-acyltransferase (n-C18:1) (EC 2.3.1.51), encoded by WP_089258464.1 or WP_089258625.1 or WP_089259827.1.
- CTP + H+ + 1,2-dioctadec-11-enoyl-sn-glycerol 3-phosphate -> CDP-1,2-dioctadec-11-enoylglycerol + Diphosphate in the cytosol. CDP-diacylglycerol synthetase (n-C18:1) (EC 2.7.7.41), encoded by WP_089261806.1.
- CDP-1,2-dioctadec-11-enoylglycerol + Glycerol 3-phosphate -> CMP + H+ + Phosphatidylglycerophosphate (dioctadec-11-enoyl, n-C18:1) in the cytosol. Phosphatidylglycerol synthase (n-C18:1) (EC 2.7.8.5), no gene assigned.
- H2O + Phosphatidylglycerophosphate (dioctadec-11-enoyl, n-C18:1) -> Phosphatidylglycerol (dioctadec-11-enoyl, n-C18:1) + Phosphate in the cytosol. Phosphatidylglycerol phosphate phosphatase (n-C18:1) (EC 3.1.3.27), no gene assigned.
- CDP-1,2-dioctadec-11-enoylglycerol + L-Serine -> CMP + H+ + Phosphatidylserine (dioctadec-11-enoyl, n-C18:1) in the cytosol. Phosphatidylserine syntase (n-C18:1) (EC 2.7.8.8), no gene assigned.
- H+ + Phosphatidylserine (dioctadec-11-enoyl, n-C18:1) -> CO2 + Phosphatidylethanolamine (dioctadec-11-enoyl, n-C18:1) in the cytosol. Phosphatidylserine decarboxylase (n-C18:1) (EC 4.1.1.65), encoded by WP_089263046.1.
- Glycerol 3-phosphate + Nicotinamide adenine dinucleotide <-> Dihydroxyacetone phosphate + H+ + Nicotinamide adenine dinucleotide - reduced in the cytosol. Glycerol-3-phosphate dehydrogenase (NAD) (EC 1.1.1.94), encoded by WP_089260991.1.
- Glycerol 3-phosphate + Menaquinone 7 -> Dihydroxyacetone phosphate + Menaquinol 7 in the cytosol. Glycerol 3 phosphate dehydrogenase  menaquinone 7, encoded by WP_089260992.1.
- Glycerophosphoglycerol + H2O -> Glycerol + Glycerol 3-phosphate + H+ in the cytosol. Glycerophosphodiester phosphodiesterase (Glycerophosphoglycerol) (EC 3.1.4.46), encoded by WP_089260798.1.
- H2O + Phosphatidylglycerophosphate (didodecanoyl, n-C12:0) -> Phosphatidylglycerol (didodecanoyl, n-C12:0) + Phosphate in the periplasm. Phosphatidylglycerol phosphate phosphatase (periplasm, n-C14:0) (EC 3.1.3.27), no gene assigned.
- H2O + Phosphatidylglycerol (didodecanoyl, n-C12:0) -> 2-Acyl-sn-glycero-3-phosphoglycerol (n-C12:0) + Dodecanoate (n-C12:0) + H+ in the periplasm. Phospholipase A1 (phosphatidylglycerol, n-C12:0) (periplasm), encoded by WP_089259535.1.
- H2O + Phosphatidylglycerol (didodecanoyl, n-C12:0) -> 1-Acyl-sn-glycero-3-phosphoglycerol (n-C12:0) + Dodecanoate (n-C12:0) + H+ in the periplasm. Phospholipase A2 (phosphatidylglycerol, n-C12:0) (periplasm), encoded by WP_089259535.1.
- 1-Acyl-sn-glycero-3-phosphoglycerol (n-C12:0) + H2O -> Dodecanoate (n-C12:0) + Glycerophosphoglycerol + H+ in the periplasm. Lysophospholipase L1 (2-acylglycerophosphoglycerol, n-C12:0) (periplasm), encoded by WP_089262096.1.
- Glycerophosphoglycerol + H2O -> Glycerol + Glycerol 3-phosphate + H+ in the periplasm. Glycerophosphodiester phosphodiesterase (Glycerophosphoglycerol) (EC 3.1.4.46), no gene assigned.
- H2O + Phosphatidylglycerophosphate (ditetradecanoyl, n-C14:0) -> Phosphatidylglycerol (ditetradecanoyl, n-C14:0) + Phosphate in the periplasm. Phosphatidylglycerol phosphate phosphatase (periplasm, n-C14:0), no gene assigned.
- H2O + Phosphatidylglycerol (ditetradecanoyl, n-C14:0) -> 1-Acyl-sn-glycero-3-phosphoglycerol (n-C14:0) + H+ + Tetradecanoate (n-C14:0) in the periplasm. Phospholipase A2 (phosphatidylglycerol, n-C14:0) (periplasm), encoded by WP_089259535.1.
- 1-Acyl-sn-glycero-3-phosphoglycerol (n-C14:0) + H2O -> Glycerophosphoglycerol + H+ + Tetradecanoate (n-C14:0) in the periplasm. Lysophospholipase L1 (2-acylglycerophosphoglycerol, n-C14:0) (periplasm), encoded by WP_089262096.1.
- H2O + Phosphatidylglycerophosphate (ditetradec-7-enoyl, n-C14:1) -> Phosphatidylglycerol (ditetradec-7-enoyl, n-C14:1) + Phosphate in the periplasm. Phosphatidylglycerol phosphate phosphatase (periplasm, n-C14:1), no gene assigned.
- H2O + Phosphatidylglycerol (ditetradec-7-enoyl, n-C14:1) -> 2-Acyl-sn-glycero-3-phosphoglycerol (n-C14:1) + H+ + Tetradecenoate (n-C14:1) in the periplasm. Phospholipase A1 (phosphatidylglycerol, n-C14:1) (periplasm), encoded by WP_089259535.1.
- H2O + Phosphatidylglycerol (ditetradec-7-enoyl, n-C14:1) -> 1-Acyl-sn-glycero-3-phosphoglycerol (n-C14:1) + H+ + Tetradecenoate (n-C14:1) in the periplasm. Phospholipase A2 (phosphatidylglycerol, n-C14:1) (periplasm), encoded by WP_089259535.1.
- 1-Acyl-sn-glycero-3-phosphoglycerol (n-C14:1) + H2O -> Glycerophosphoglycerol + H+ + Tetradecenoate (n-C14:1) in the periplasm. Lysophospholipase L1 (2-acylglycerophosphoglycerol, n-C14:1) (periplasm), encoded by WP_089262096.1.
- H2O + Phosphatidylglycerophosphate (dihexadecanoyl, n-C16:0) -> Phosphatidylglycerol (dihexadecanoyl, n-C16:0) + Phosphate in the periplasm. Phosphatidylglycerol phosphate phosphatase (periplasm, n-C16:0) (EC 3.1.3.27), no gene assigned.
- H2O + Phosphatidylglycerol (dihexadecanoyl, n-C16:0) -> 1-Acyl-sn-glycero-3-phosphoglycerol (n-C16:0) + H+ + Hexadecanoate (n-C16:0) in the periplasm. Phospholipase A2 (phosphatidylglycerol, n-C16:0) (periplasm), encoded by WP_089259535.1.
- 1-Acyl-sn-glycero-3-phosphoglycerol (n-C16:0) + H2O -> Glycerophosphoglycerol + H+ + Hexadecanoate (n-C16:0) in the periplasm. Lysophospholipase L1 (2-acylglycerophosphoglycerol, n-C16:0) (periplasm), encoded by WP_089262096.1.
- H2O + Phosphatidylglycerophosphate (dihexadec-9-enoyl, n-C16:1) -> Phosphatidylglycerol (dihexadec-9-enoyl, n-C16:1) + Phosphate in the periplasm. Phosphatidylglycerol phosphate phosphatase (periplasm, n-C16:1) (EC 3.1.3.27), no gene assigned.
- H2O + Phosphatidylglycerol (dihexadec-9-enoyl, n-C16:1) -> 1-Acyl-sn-glycero-3-phosphoglycerol (n-C16:1) + H+ + Hexadecenoate (n-C16:1) in the periplasm. Phospholipase A2 (phosphatidylglycerol, n-C16:1) (periplasm), encoded by WP_089259535.1.
- 1-Acyl-sn-glycero-3-phosphoglycerol (n-C16:1) + H2O -> Glycerophosphoglycerol + H+ + Hexadecenoate (n-C16:1) in the periplasm. Lysophospholipase L1 (2-acylglycerophosphoglycerol, n-C16:1) (periplasm), encoded by WP_089262096.1.
- H2O + Phosphatidylglycerophosphate (dioctadecanoyl, n-C18:0) -> Phosphatidylglycerol (dioctadecanoyl, n-C18:0) + Phosphate in the periplasm. Phosphatidylglycerol phosphate phosphatase (periplasm, n-C18:0) (EC 3.1.3.27), no gene assigned.
- H2O + Phosphatidylglycerol (dioctadecanoyl, n-C18:0) -> 2-Acyl-sn-glycero-3-phosphoglycerol (n-C18:0) + H+ + Octadecanoate (n-C18:0) in the periplasm. Phospholipase A1 (phosphatidylglycerol, n-C18:0) (periplasm), encoded by WP_089259535.1.
- H2O + Phosphatidylglycerol (dioctadecanoyl, n-C18:0) -> 1-Acyl-sn-glycero-3-phosphoglycerol (n-C18:0) + H+ + Octadecanoate (n-C18:0) in the periplasm. Phospholipase A2 (phosphatidylglycerol, n-C18:0) (periplasm), encoded by WP_089259535.1.
- 1-Acyl-sn-glycero-3-phosphoglycerol (n-C18:0) + H2O -> Glycerophosphoglycerol + H+ + Octadecanoate (n-C18:0) in the periplasm. Lysophospholipase L1 (2-acylglycerophosphoglycerol, n-C18:0) (periplasm), encoded by WP_089262096.1.
- H2O + Phosphatidylglycerophosphate (dioctadec-11-enoyl, n-C18:1) -> Phosphatidylglycerol (dioctadec-11-enoyl, n-C18:1) + Phosphate in the periplasm. Phosphatidylglycerol phosphate phosphatase (periplasm, n-C18:1) (EC 3.1.3.27), no gene assigned.
- H2O + Phosphatidylglycerol (dioctadec-11-enoyl, n-C18:1) -> 1-Acyl-sn-glycero-3-phosphoglycerol (n-C18:1) + H+ + Octadecenoate (n-C18:1) in the periplasm. Phospholipase A2 (phosphatidylglycerol, n-C18:1) (periplasm), encoded by WP_089259535.1.
- 1-Acyl-sn-glycero-3-phosphoglycerol (n-C18:1) + H2O -> Glycerophosphoglycerol + H+ + Octadecenoate (n-C18:1) in the periplasm. Lysophospholipase L1 (2-acylglycerophosphoglycerol, n-C18:1) (periplasm), encoded by WP_089262096.1.
- H2O + 1,2-didodecanoyl-sn-glycerol 3-phosphate -> 1-dodecanoyl-sn-glycerol 3-phosphate + Dodecanoate (n-C12:0) + H+ in the periplasm. Phospholipase A2 (phosphatidate, n-C12:0) (periplasm) (EC 3.1.1.4), encoded by WP_089259535.1.
- 1-dodecanoyl-sn-glycerol 3-phosphate + H2O -> Dodecanoate (n-C12:0) + Glycerol 3-phosphate + H+ in the periplasm. Lysophospholipase L1 (2-acylglycerophosphotidate, n-C12:0) (periplasm) (EC 3.1.1.5), encoded by WP_089262096.1.
- H2O + 1,2-ditetradecanoyl-sn-glycerol 3-phosphate -> 1-tetradecanoyl-sn-glycerol 3-phosphate + H+ + Tetradecanoate (n-C14:0) in the periplasm. Phospholipase A2 (phosphatidate, n-C14:0) (periplasm) (EC 3.1.1.4), encoded by WP_089259535.1.
- 1-tetradecanoyl-sn-glycerol 3-phosphate + H2O -> Glycerol 3-phosphate + H+ + Tetradecanoate (n-C14:0) in the periplasm. Lysophospholipase L1 (2-acylglycerophosphotidate, n-C14:0) (periplasm) (EC 3.1.1.5), encoded by WP_089262096.1.
- H2O + 1,2-ditetradec-7-enoyl-sn-glycerol 3-phosphate -> 1-tetradec-7-enoyl-sn-glycerol 3-phosphate + H+ + Tetradecenoate (n-C14:1) in the periplasm. Phospholipase A2 (phosphatidate, n-C14:1) (periplasm) (EC 3.1.1.4), encoded by WP_089259535.1.
- 1-tetradec-7-enoyl-sn-glycerol 3-phosphate + H2O -> Glycerol 3-phosphate + H+ + Tetradecenoate (n-C14:1) in the periplasm. Lysophospholipase L1 (2-acylglycerophosphotidate, n-C14:1) (periplasm) (EC 3.1.1.5), encoded by WP_089262096.1.
- H2O + 1,2-dihexadecanoyl-sn-glycerol 3-phosphate -> 1-hexadecanoyl-sn-glycerol 3-phosphate + H+ + Hexadecanoate (n-C16:0) in the periplasm. Phospholipase A2 (phosphatidate, n-C16:0) (periplasm) (EC 3.1.1.4), encoded by WP_089259535.1.
- 1-hexadecanoyl-sn-glycerol 3-phosphate + H2O -> Glycerol 3-phosphate + H+ + Hexadecanoate (n-C16:0) in the periplasm. Lysophospholipase L1 (2-acylglycerophosphotidate, n-C16:0) (periplasm) (EC 3.1.1.5), encoded by WP_089262096.1.
- H2O + 1,2-dihexadec-9-enoyl-sn-glycerol 3-phosphate -> 1-hexadec-9-enoyl-sn-glycerol 3-phosphate + H+ + Hexadecenoate (n-C16:1) in the periplasm. Phospholipase A2 (phosphatidate, n-C16:1) (periplasm), encoded by WP_089259535.1.
- 1-hexadec-9-enoyl-sn-glycerol 3-phosphate + H2O -> Glycerol 3-phosphate + H+ + Hexadecenoate (n-C16:1) in the periplasm. Lysophospholipase L1 (2-acylglycerophosphotidate, n-C16:1) (periplasm), encoded by WP_089262096.1.
- H2O + 1,2-dioctadecanoyl-sn-glycerol 3-phosphate -> 1-octadecanoyl-sn-glycerol 3-phosphate + H+ + Octadecanoate (n-C18:0) in the periplasm. Phospholipase A2 (phosphatidate, n-C18:0) (periplasm) (EC 3.1.1.4), encoded by WP_089259535.1.
- 1-octadecanoyl-sn-glycerol 3-phosphate + H2O -> Glycerol 3-phosphate + H+ + Octadecanoate (n-C18:0) in the periplasm. Lysophospholipase L1 (2-acylglycerophosphotidate, n-C18:0) (periplasm) (EC 3.1.1.5), encoded by WP_089262096.1.
- H2O + 1,2-dioctadec-11-enoyl-sn-glycerol 3-phosphate -> 1-octadec-11-enoyl-sn-glycerol 3-phosphate + H+ + Octadecenoate (n-C18:1) in the periplasm. Phospholipase A2 (phosphatidate, n-C18:1) (periplasm), encoded by WP_089259535.1.
- 1-octadec-11-enoyl-sn-glycerol 3-phosphate + H2O -> Glycerol 3-phosphate + H+ + Octadecenoate (n-C18:1) in the periplasm. Lysophospholipase L1 (2-acylglycerophosphotidate, n-C18:1) (periplasm), encoded by WP_089262096.1.
- H2O + Phosphatidylethanolamine (didodecanoyl, n-C12:0) -> 1-Acyl-sn-glycero-3-phosphoethanolamine (n-C12:0) + Dodecanoate (n-C12:0) + H+ in the periplasm. Phospholipase A2 (phosphatidylethanolamine, n-C12:0) (periplasm), encoded by WP_089259535.1.
- 1-Acyl-sn-glycero-3-phosphoethanolamine (n-C12:0) + H2O -> Dodecanoate (n-C12:0) + Sn-Glycero-3-phosphoethanolamine + H+ in the periplasm. Lysophospholipase L1 (2-acylglycerophosphoethanolamine, n-C12:0) (periplasm), encoded by WP_089262096.1.
- H2O + Phosphatidylethanolamine (ditetradecanoyl, n-C14:0) -> 1-Acyl-sn-glycero-3-phosphoethanolamine (n-C14:0) + H+ + Tetradecanoate (n-C14:0) in the periplasm. Phospholipase A2 (phosphatidylethanolamine, n-C14:0) (periplasm), encoded by WP_089259535.1.
- 1-Acyl-sn-glycero-3-phosphoethanolamine (n-C14:0) + H2O -> Sn-Glycero-3-phosphoethanolamine + H+ + Tetradecanoate (n-C14:0) in the periplasm. Lysophospholipase L1 (2-acylglycerophosphoethanolamine, n-C14:0) (periplasm), encoded by WP_089262096.1.
- H2O + Phosphatidylethanolamine (ditetradec-7-enoyl, n-C14:1) -> 1-Acyl-sn-glycero-3-phosphoethanolamine (n-C14:1) + H+ + Tetradecenoate (n-C14:1) in the periplasm. Phospholipase A2 (phosphatidylethanolamine, n-C14:1) (periplasm), encoded by WP_089259535.1.
- 1-Acyl-sn-glycero-3-phosphoethanolamine (n-C14:1) + H2O -> Sn-Glycero-3-phosphoethanolamine + H+ + Tetradecenoate (n-C14:1) in the periplasm. Lysophospholipase L1 (2-acylglycerophosphoethanolamine, n-C14:1) (periplasm), encoded by WP_089262096.1.
- H2O + Phosphatidylethanolamine (dihexadecanoyl, n-C16:0) -> 1-Acyl-sn-glycero-3-phosphoethanolamine (n-C16:0) + H+ + Hexadecanoate (n-C16:0) in the periplasm. Phospholipase A2 (phosphatidylethanolamine, n-C16:0) (periplasm), encoded by WP_089259535.1.
- 1-Acyl-sn-glycero-3-phosphoethanolamine (n-C16:0) + H2O -> Sn-Glycero-3-phosphoethanolamine + H+ + Hexadecanoate (n-C16:0) in the periplasm. Lysophospholipase L1 (2-acylglycerophosphoethanolamine, n-C16:0) (periplasm), encoded by WP_089262096.1.
- H2O + Phosphatidylethanolamine (dihexadec-9enoyl, n-C16:1) -> 1-Acyl-sn-glycero-3-phosphoethanolamine (n-C16:1) + H+ + Hexadecenoate (n-C16:1) in the periplasm. Phospholipase A2 (phosphatidylethanolamine, n-C16:1) (periplasm), encoded by WP_089259535.1.
- 1-Acyl-sn-glycero-3-phosphoethanolamine (n-C16:1) + H2O -> Sn-Glycero-3-phosphoethanolamine + H+ + Hexadecenoate (n-C16:1) in the periplasm. Lysophospholipase L1 (2-acylglycerophosphoethanolamine, n-C16:1) (periplasm), encoded by WP_089262096.1.
- H2O + Phosphatidylethanolamine (dioctadecanoyl, n-C18:0) -> 1-Acyl-sn-glycero-3-phosphoethanolamine (n-C18:0) + H+ + Octadecanoate (n-C18:0) in the periplasm. Phospholipase A2 (phosphatidylethanolamine, n-C18:0) (periplasm), encoded by WP_089259535.1.
- 1-Acyl-sn-glycero-3-phosphoethanolamine (n-C18:0) + H2O -> Sn-Glycero-3-phosphoethanolamine + H+ + Octadecanoate (n-C18:0) in the periplasm. Lysophospholipase L1 (2-acylglycerophosphoethanolamine, n-C18:0) (periplasm), encoded by WP_089262096.1.
- H2O + Phosphatidylethanolamine (dioctadec-11-enoyl, n-C18:1) -> 1-Acyl-sn-glycero-3-phosphoethanolamine (n-C18:1) + H+ + Octadecenoate (n-C18:1) in the periplasm. Phospholipase A2 (phosphatidylethanolamine, n-C18:1) (periplasm), encoded by WP_089259535.1.
- 1-Acyl-sn-glycero-3-phosphoethanolamine (n-C18:1) + H2O -> Sn-Glycero-3-phosphoethanolamine + H+ + Octadecenoate (n-C18:1) in the periplasm. Lysophospholipase L1 (2-acylglycerophosphoethanolamine, n-C18:1) (periplasm), encoded by WP_089262096.1.

Genes: WP_089258464.1, WP_089258625.1, WP_089259827.1, WP_089261806.1, WP_089260991.1, WP_089260992.1, WP_089260798.1, WP_089262096.1, WP_089259535.1, WP_089263046.1